Organism: Simiduia agarivorans SA1 DSM 21679, genome GCF_000305785.2 (Gammaproteobacteria); 10 of 11 orthologous groups of one pathway present.

- MurA, UDP-N-acetylglucosamine enolpyruvyl transferase (COG0766; EC 2.5.1.7): M5M_RS17285 (WP_015048800.1, 421 aa)
  phosphoenolpyruvate + UDP-N-acetyl-alpha-D-glucosamine = UDP-N-acetyl-3-O-(1-carboxyvinyl)-alpha-D-glucosamine + phosphate
- MurB, UDP-N-acetylmuramate dehydrogenase (COG0812; 1.3.1.98): M5M_RS01470 (WP_015045692.1, 347 aa)
  UDP-N-acetyl-alpha-D-muramate + NADP(+) = UDP-N-acetyl-3-O-(1-carboxyvinyl)-alpha-D-glucosamine + NADPH + H(+)
- MurC, UDP-N-acetylmuramate-alanine ligase (COG0773; EC 6.3.2.8): M5M_RS07090 (WP_015046800.1, 450 aa), M5M_RS17505 (WP_015048844.1, 473 aa)
  UDP-N-acetyl-alpha-D-muramate + L-alanine + ATP = UDP-N-acetyl-alpha-D-muramoyl-L-alanine + ADP + phosphate + H(+)
- MurD, UDP-N-acetylmuramoylalanine-D-glutamate ligase (COG0771; EC 6.3.2.9): M5M_RS17490 (WP_015048841.1, 449 aa)
  UDP-N-acetyl-alpha-D-muramoyl-L-alanine + D-glutamate + ATP = UDP-N-acetyl-alpha-D-muramoyl-L-alanyl-D-glutamate + ADP + phosphate + H(+)
- MurE, UDP-N-acetylmuramyl tripeptide synthase (COG0769; EC 6.3.2.13): M5M_RS17475 (WP_015048838.1, 494 aa)
  UDP-N-acetyl-alpha-D-muramoyl-L-alanyl-D-glutamate + meso-2,6-diaminopimelate + ATP = UDP-N-acetyl-alpha-D-muramoyl-L-alanyl-gamma-D-glutamyl-meso-2,6-diaminopimelate + ADP + phosphate + H(+)
- MurF, UDP-N-acetylmuramyl pentapeptide synthase (COG0770; EC 6.3.2.10): M5M_RS17480 (WP_015048839.1, 462 aa)
  UDP-N-acetyl-alpha-D-muramoyl-L-alanyl-gamma-D-glutamyl-L-lysine + D-alanyl-D-alanine + ATP = UDP-N-acetyl-alpha-D-muramoyl-L-alanyl-gamma-D-glutamyl-L-lysyl-D-alanyl-D-alanine + ADP + phosphate + H(+)
- Rfe, UDP-N-acetylmuramyl pentapeptide phosphotransferase/UDP-N-acetylglucosamine-1-phosphate transferase (COG0472; EC 2.7.8.13): M5M_RS02725 (WP_015045936.1, 337 aa), M5M_RS17485 (WP_015048840.1, 360 aa)
  UDP-N-acetyl-alpha-D-muramoyl-L-alanyl-gamma-D-glutamyl-L-lysyl-D-alanyl-D-alanine + di-trans,octa-cis-undecaprenyl phosphate = Mur2Ac(oyl-L-Ala-gamma-D-Glu-L-Lys-D-Ala-D-Ala)-di-trans,octa-cis-undecaprenyl diphosphate + UMP
- MurG, UDP-N-acetylglucosamine:LPS N-acetylglucosamine transferase (COG0707; EC 2.4.1.227): M5M_RS17500 (WP_015048843.1, 353 aa)
  Mur2Ac(oyl-L-Ala-gamma-D-Glu-L-Lys-D-Ala-D-Ala)-di-trans,octa-cis-undecaprenyl diphosphate + UDP-N-acetyl-alpha-D-glucosamine = beta-D-GlcNAc-(1->4)-Mur2Ac(oyl-L-Ala-gamma-D-Glu-L-Lys-D-Ala-D-Ala)-di-trans,octa-cis-undecaprenyl diphosphate + UDP + H(+)
- DdlA, D-alanine-D-alanine ligase (COG1181; EC 6.3.2.4): M5M_RS17510 (WP_015048845.1, 316 aa)
  2 D-alanine + ATP = D-alanyl-D-alanine + ADP + phosphate + H(+)
- Alr, Alanine racemase (COG0787; EC 5.1.1.1): M5M_RS09110 (WP_015047202.1, 368 aa)
  L-alanine = D-alanine
Not found in this genome: MurI (COG0796)

Pathway or system: Mureine biosynthesis.
